Carnitine biosynthesis in Chionis minor

Class: Amine and polyamine biosynthesis. Proteins placed by automatic annotation (unreviewed entries).

Member: trimethyllysine dioxygenase (EC 1.14.11.8). Genes: Tmlhe (CHIMIN_R07422, A0A7K7F3H5)
  N(6),N(6),N(6)-trimethyl-L-lysine + 2-oxoglutarate + O2 = (3S)-3-hydroxy-N(6),N(6),N(6)-trimethyl-L-lysine + succinate + CO2 [RHEA:14181]
Member: gamma-butyrobetaine dioxygenase (EC 1.14.11.1). Genes: Bbox1 (CHIMIN_R09750, A0A7K7FIJ3)
  4-(trimethylamino)butanoate + 2-oxoglutarate + O2 = carnitine + succinate + CO2 [RHEA:24028]
